Glycolysis in Metabacillus litoralis

Class: Carbohydrate degradation. Proteins placed by automatic annotation (unreviewed entries).

Sub-pathway: D-glyceraldehyde 3-phosphate and glycerone phosphate from D-glucose
Step 2 of 4: glucose-6-phosphate isomerase (EC 5.3.1.9). Genes: pgi (A6K24_20530, A0A179T1W1), pgi (FS935_10265, A0A5C6W408)
  alpha-D-glucose 6-phosphate = beta-D-fructose 6-phosphate [RHEA:11816]
Step 3 of 4: 6-phosphofructokinase (EC 2.7.1.11). Genes: pfkA (A6K24_03940, A0A179T2H7), pfkA (A6K24_15245, A0A179T5E2), pfkA (FS935_14140, A0A5C6VZT6), pfkA (FS935_07590, A0A5C6W0R8)
  beta-D-fructose 6-phosphate + ATP = beta-D-fructose 1,6-bisphosphate + ADP + H(+) [RHEA:16109]

Sub-pathway: D-glyceraldehyde 3-phosphate from glycerone phosphate
Step 1 of 1: triose-phosphate isomerase (EC 5.3.1.1). Genes: tpiA (A6K24_18215, A0A179T2J8), tpiA (FS935_09175, A0A5C6VZM8)
  D-glyceraldehyde 3-phosphate = dihydroxyacetone phosphate [RHEA:18585]

Sub-pathway: pyruvate from D-glyceraldehyde 3-phosphate
Step 2 of 5: phosphoglycerate kinase (EC 2.7.2.3). Genes: pgk (A6K24_18220, A0A179T665), pgk (FS935_09170, A0A5C6VZQ9)
  (2R)-3-phosphoglycerate + ATP = (2R)-3-phospho-glyceroyl phosphate + ADP [RHEA:14801]
Step 3 of 5: phosphoglycerate mutase (2,3-diphosphoglycerate-dependent) (EC 5.4.2.11); phosphoglycerate mutase (2,3-diphosphoglycerate-independent) (EC 5.4.2.12). Genes: gpmI (A6K24_18210, A0A179T3S4), gpmI (FS935_09180, A0A5C6W2B7)
  (2R)-2-phosphoglycerate = (2R)-3-phosphoglycerate [RHEA:15901]
Step 4 of 5: phosphopyruvate hydratase (EC 4.2.1.11). Genes: eno (A6K24_18205, A0A179T4A8), eno (FS935_09185, A0A5C6W5F0)
  (2R)-2-phosphoglycerate = phosphoenolpyruvate + H2O [RHEA:10164]
Step 5 of 5: pyruvate kinase (EC 2.7.1.40). Genes: A6K24_15250 (A0A179T4C8), pyk (FS935_14135, A0A5C6VYR0)
  pyruvate + ATP = phosphoenolpyruvate + ADP + H(+) [RHEA:18157]

Not placed at a step:
Other members. Genes: A6K24_19425 (A0A179T0J7), FS935_09465 (A0A5C6VZS5)
